RNA degradation - Cellulomonas fimi
KEGG pathway cfi03018
Organism: Cellulomonas fimi (Prokaryotes > Bacteria > Actinomycetota > Cellulomonas)
Derived from the reference map by orthology, which does not show that the pathway is active here.
Class: Genetic Information Processing > Folding, sorting and degradation

## Genes
- Celf_2428: ribonuclease, Rne/Rng family [K08300; EC 3.1.26.12]
- Celf_3025: enolase [K01689; EC 4.2.1.11]
- Celf_1540: guanosine pentaphosphate synthetase I/polyribonucleotide nucleotidyltransferase [K00962; EC 2.7.7.8]
- Celf_1928: DEAD/DEAH box helicase domain protein [K05592; EC 5.6.2.7]
- Celf_0145: ATP-dependent DNA helicase, RecQ family [K03654; EC 5.6.2.4]
- Celf_3261: ATP-dependent DNA helicase RecQ [K03654; EC 5.6.2.4]
- Celf_2815: transcription termination factor Rho [K03628]
- Celf_1570: metal dependent phosphohydrolase [K18682; EC 3.1.-.-]
- Celf_1552: RNA-metabolising metallo-beta-lactamase [K12574; EC 3.1.-.-]
- Celf_0458: chaperone protein DnaK [K04043]
- Celf_0636: chaperonin GroEL [K04077; EC 5.6.1.7]
- Celf_1252: protein of unknown function DUF344 [K22468; EC 2.7.4.34]
- Celf_3793: polynucleotide adenylyltransferase/metal dependent phosphohydrolase [K00974; EC 2.7.7.72, 3.1.3.-, 3.1.4.-]
